MapMan bin: Protein biosynthesis > organelle machinery > mitochondrial ribosome > large ribosomal subunit proteome > component mtRPL10 or psRPL10
Species: Erigeron canadensis
Database: MapMan bin assignment (PLAZA 5.0)
Identifier: 17.7.1.1.10
Parent bin: Protein biosynthesis > organelle machinery > mitochondrial ribosome > large ribosomal subunit proteome

Genes assigned to this bin (1):
- ECA232G1287
